Gut microbiome atlas model msp_1123: Valine, leucine and isoleucine biosynthesis
Organism: unclassified Lachnospiraceae (metagenomic species pangenome msp_1123)
13 reactions.
The model file names no subsystems; reactions are grouped by the subsystem or pathway that their identifiers have in BiGG, VMH, KEGG or MetaCyc, so a group may be only a fragment of its pathway.

1. rxn00735, EC 1.1.1.85
   NADH + CO2 + 2-Oxobutyrate ⇌ NAD + D-erythro-3-Methylmalate  (cytosol)

2. rxn02751
   H2O + Citraconate ⇌ D-erythro-3-Methylmalate  (cytosol)

3. L-Valine:pyruvate aminotransferase, EC 2.6.1.66
   Pyruvate + L-Valine ⇌ L-Alanine + 3-Methyl-2-oxobutanoate  (cytosol)

4. 3-Carboxy-3-hydroxy-4-methylpentanoate 3-methyl-2-oxobutanoate-lyase, EC 2.3.3.13, 4.1.3.12
   H2O + Acetyl-CoA + 3-Methyl-2-oxobutanoate → CoA + H+ + 2-Isopropylmalate  (cytosol)

5. 2-Isopropylmalate hydro-lyase, EC 4.2.1.33
   2-Isopropylmalate ⇌ H2O + 2-Isopropylmaleate  (cytosol)

6. 3-Isopropylmalate hydro-lyase, EC 4.2.1.33
   3-Isopropylmalate ⇌ H2O + 2-Isopropylmaleate  (cytosol)

7. (R)-2-Methylmalate hydro-lyase, EC 4.2.1.35
   D-Citramalate ⇌ H2O + Citraconate  (cytosol)

8. 3-Isopropylmalate:NAD+ oxidoreductase, EC 1.1.1.85
   NAD + 3-Isopropylmalate ⇌ NADH + H+ + 2-isopropyl-3-oxosuccinate  (cytosol)

9. (R)-2,3-Dihydroxy-3-methylbutanoate:NADP+ oxidoreductase, EC 1.1.1.86
   NADPH + H+ + 2-Oxo-3-hydroxyisovalerate → NADP + 2,3-Dihydroxy-isovalerate  (cytosol)

10. 2-aceto-2-hydroxybutanoate synthase, EC 4.1.3.18
   Pyruvate + H+ + 2-Oxobutyrate → CO2 + 2-Aceto-2-hydroxybutanoate  (cytosol)

11. (S)-2-Aceto-2-hydroxybutanoate:NADP+ oxidoreductase (isomerizing), EC 1.1.1.86, 5.4.99.3
   2-Aceto-2-hydroxybutanoate ⇌ (R)-3-Hydroxy-3-methyl-2-oxopentanoate  (cytosol)

12. (R)-2,3-Dihydroxy-3-methylpentanoate:NADP+ oxidoreductase, EC 1.1.1.86
   NADPH + H+ + (R)-3-Hydroxy-3-methyl-2-oxopentanoate → NADP + 2,3-Dihydroxy-3-methylvalerate  (cytosol)

13. (R)-2,3-Dihydroxy-3-methylpentanoate hydro-lyase, EC 4.2.1.9
   2,3-Dihydroxy-3-methylvalerate → H2O + 3MOP  (cytosol)